One subsystem of Gut microbiome atlas model msp_0614, a genome-scale metabolic model of unclassified Muribaculaceae (metagenomic species pangenome msp_0614): 18 reactions.
The model file names no subsystems; reactions are grouped by the subsystem or pathway that their identifiers have in BiGG, VMH, KEGG or MetaCyc, so a group may be only a fragment of its pathway.

1. L-Tyrosine:tRNA(Tyr) ligase (AMP-forming), EC 6.1.1.1
   ATP + H+ + L-Tyrosine + tRNA(Tyr) => PPi + AMP + L-Tyrosyl-tRNA(Tyr)  (cytosol)

2. L-Alanine:tRNA(Ala) ligase (AMP-forming), EC 6.1.1.7
   ATP + L-Alanine + H+ + tRNA(Ala) => PPi + AMP + L-Alanyl-tRNA  (cytosol)

3. L-Arginine:tRNA(Arg) ligase (AMP-forming), EC 6.1.1.19
   ATP + L-Arginine + H+ + tRNA(Arg) => PPi + AMP + L-Arginyl-tRNA  (cytosol)

4. L-Asparagine:tRNA(Asn) ligase (AMP-forming), EC 6.1.1.22
   ATP + H+ + L-Asparagine + tRNA(Asn) => PPi + AMP + Asn-tRNA(Asn)  (cytosol)

5. L-Cysteine:tRNA(Cys) ligase (AMP-forming), EC 6.1.1.16
   ATP + H+ + L-Cysteine + tRNA(Cys) => PPi + AMP + L-Cysteinyl-tRNA(Cys)  (cytosol)

6. L-Glutamine:tRNA(Gln) ligase (AMP-forming), EC 6.1.1.18
   ATP + L-Glutamine + H+ + tRNA(Gln) => PPi + AMP + Gln-tRNA(Gln)  (cytosol)

7. Glycine:tRNA(Gly) ligase (AMP-forming), EC 6.1.1.14
   ATP + Glycine + H+ + tRNA(Gly) => PPi + AMP + Glycyl-tRNA(Gly)  (cytosol)

8. L-Histidine:tRNA(His) ligase (AMP-forming), EC 6.1.1.21
   ATP + H+ + L-Histidine + tRNA(His) => PPi + AMP + L-Histidyl-tRNA(His)  (cytosol)

9. L-Isoleucine:tRNA(Ile) ligase (AMP-forming), EC 6.1.1.5
   ATP + H+ + L-Isoleucine + tRNA(Ile) => PPi + AMP + L-Isoleucyl-tRNA(Ile)  (cytosol)

10. L-Leucine:tRNA(Leu) ligase (AMP-forming), EC 6.1.1.4
   ATP + H+ + L-Leucine + tRNA(Leu) => PPi + AMP + L-Leucyl-tRNA  (cytosol)

11. L-Methionine:tRNAMet ligase (AMP-forming), EC 6.1.1.10
   ATP + L-Methionine + H+ + tRNA(Met) => PPi + AMP + L-Methionyl-tRNA  (cytosol)

12. L-Phenylalanine:tRNA(Ala) ligase (AMP-forming), EC 6.1.1.20
   ATP + L-Phenylalanine + H+ + tRNA(Phe) => PPi + AMP + L-Phenylalanyl-tRNA(Phe)  (cytosol)

13. L-Proline:tRNA(Pro) ligase (AMP-forming), EC 6.1.1.15
   ATP + H+ + L-Proline + tRNA(Pro) => PPi + AMP + L-Prolyl-tRNA(Pro)  (cytosol)

14. L-Serine:tRNA(Ser) ligase (AMP-forming), EC 6.1.1.11
   ATP + L-Serine + tRNA(Ser) => PPi + AMP + L-Seryl-tRNA(Ser)  (cytosol)

15. L-Threonine:tRNA(Thr) ligase (AMP-forming), EC 6.1.1.3
   ATP + L-Threonine + tRNA(Thr) => PPi + AMP + L-Threonyl-tRNA(Thr)  (cytosol)

16. L-Tryptophan -tRNA(Trp) ligase (AMP-forming), EC 6.1.1.2
   ATP + L-Tryptophan + H+ + tRNA(Trp) => PPi + AMP + L-Tryptophanyl-tRNA(Trp)  (cytosol)

17. L-Valine:tRNAVal ligase (AMP-forming), EC 6.1.1.9
   ATP + H+ + L-Valine + tRNA(Val) => PPi + AMP + L-Valyl-tRNA(Val)  (cytosol)

18. L-Aspartate:tRNA(Asp) ligase (AMP-forming), EC 6.1.1.12, 6.1.1.23
   ATP + L-Aspartate + H+ + tRNA(Asp) => PPi + AMP + L-Aspartyl-tRNA(Asp)  (cytosol)

Subsystem: Aminoacyl-tRNA biosynthesis